MapMan bin: Protein biosynthesis > ribosome biogenesis > small ribosomal subunit (SSU) > SSU processome > pre-40S ribosomal subunit nuclear assembly > UtpA module > assembly factor (UTP10)
Species: Glycine max
Database: MapMan bin assignment (MapMan store resource 533)
Identifier: 17.1.3.2.1.2.2
Parent bin: Protein biosynthesis > ribosome biogenesis > small ribosomal subunit (SSU) > SSU processome > pre-40S ribosomal subunit nuclear assembly > UtpA module

Genes assigned to this bin (2):
- LOC100796965 (uncharacterized protein At3g06530)
- LOC100798087 (uncharacterized protein At3g06530)
